MapMan bin: Multi-process regulation > Rop-GTPase regulatory system > ROP GTPase effector activities
Species: Punica granatum
Database: MapMan bin assignment (PLAZA 5.0)
Identifier: 27.4.5
Parent bin: Multi-process regulation > Rop-GTPase regulatory system
Child terms with annotated genes: Multi-process regulation > Rop-GTPase regulatory system > ROP GTPase effector activities > GTPase effector (RIP) (3); Multi-process regulation > Rop-GTPase regulatory system > ROP GTPase effector activities > GTPase effector (RIC) (6); Multi-process regulation > Rop-GTPase regulatory system > ROP GTPase effector activities > GTPase effector (BDR) (8)

Multi-process regulation > Rop-GTPase regulatory system > ROP GTPase effector activities > GTPase effector (RIP) (3):
PGR142G3858, PGR031G1077, PGR102G2478

Multi-process regulation > Rop-GTPase regulatory system > ROP GTPase effector activities > GTPase effector (RIC) (6):
PGR004G1689, PGR031G2141, PGR031G3166, PGR042G1077, PGR044G1192, PGR083G1221

Multi-process regulation > Rop-GTPase regulatory system > ROP GTPase effector activities > GTPase effector (BDR) (8):
PGR004G0536, PGR031G0294, PGR031G2950, PGR031G3042, PGR042G3939, PGR044G0402, PGR119G1552, PGR142G3542
